L-proline degradation into L-glutamate in Mycobacterium bohemicum

Class: Amino-acid degradation. Proteins placed by automatic annotation (unreviewed entries).

Sub-pathway: L-glutamate from L-proline
Step 1 of 2: proline dehydrogenase (EC 1.5.5.2). Genes: AWB93_08770 (A0A1X1R724)
  L-proline + a quinone = (S)-1-pyrroline-5-carboxylate + a quinol + H(+) [RHEA:23784]
Step 2 of 2: L-glutamate gamma-semialdehyde dehydrogenase (EC 1.2.1.88). Genes: AWB93_08775 (A0A1X1R709)
  L-glutamate 5-semialdehyde + NAD(+) + H2O = L-glutamate + NADH + 2 H(+) [RHEA:30235]
